A KEGG organism pathway
Organism: Deinococcus radiodurans (Prokaryotes > Bacteria > Deinococcota > Deinococcus)
The steps and any description are KEGG's general ones. This genome's genes are matched to them by orthology.

Interactions and regulation (reference wiring, genes placed by orthology):
Key: -> activation, -| inhibition, => induced expression, =| repressed expression, --- binding, -+- dissociation, ..> indirect effect, -/- lost interaction, ... state change.
Potassium cation -> DR_B0088 [kdpD]
DR_A0009 [desK] -> DR_A0010 [desR] (phosphorylation)
the complex of DR_A0354 [pilJ]/DR_A0353 [pilJ]/DR_A0352 [pilJ] + DR_A0355 [chpA] -> DR_A0350 [pilH] (phosphorylation)

Genes:
DR_A0157: phosphate ABC transporter periplasmic phosphate-binding protein [K02040]
popP (DR_1605): response regulator [K07660]
DR_B0088: KdpD-related protein [K07646; EC 2.7.13.3]
DR_B0086: potassium-transporting ATPase subunit A [K01546]
DR_B0083: potassium-transporting ATPase subunit B [K01547; EC 7.2.2.6]
DR_B0087: potassium-transporting ATPase subunit C [K01548]
DR_2617: cytochrome AA3-controlling protein CtaA [K02259; EC 1.17.99.9]
dnaA (DR_0002): chromosomal replication initiation protein [K02313]
DR_1240: citrate lyase subunit beta [K01644; EC 4.1.3.34]
DR_2206: citrate lyase subunit beta [K01644; EC 4.1.3.34]
DR_A0276: malate dehydrogenase [K00027; EC 1.1.1.38]
DR_2583: malate dehydrogenase [K00027; EC 1.1.1.38]
DR_0927: sodium extrusion protein NatA [K09697; EC 7.2.2.4]
DR_0926: sodium extrusion protein NatB [K09696]
DR_A0009: hypothetical protein [K07778; EC 2.7.13.3]
DR_A0010: DNA-binding response regulator [K07693]
DR_B0062: hypothetical protein [K07346]
DR_0692: nitrogen regulatory protein P-II [K04751]
DR_0451: glutamine synthase [K01915; EC 6.3.1.2]
DR_2033: glutamine synthase [K01915; EC 6.3.1.2]
DR_1072: acetyl-CoA acetyltransferase [K00626; EC 2.3.1.9]
DR_1960: acetyl-CoA acetyltransferase [K00626; EC 2.3.1.9]
DR_1428: acetyl-CoA acetyltransferase [K00626; EC 2.3.1.9]
DR_2525: C4-dicarboxylate transport protein [K11103]
DR_0548: pilin, type IV [K02650]
DR_A0351: hypothetical protein [K03408]
DR_A0354: methyl-accepting chemotaxis protein [K02660]
DR_A0353: methyl-accepting chemotaxis-like protein [K02660]
DR_A0352: methyl-accepting chemotaxis protein [K02660]
DR_A0355: CheA-related protein [K06596]
DR_A0350: response regulator PilH [K02658]
DR_2362: transcriptional regulator [K10914]
DR_1646: nitrogen regulator [K10914]
DR_1561: UDP-N-acetylglucosamine 2-epimerase [K01791; EC 5.1.3.14]

The pathway described above: Two-component system - Deinococcus radiodurans
KEGG pathway dra02020
Class: Environmental Information Processing > Signal transduction

Two-component signal transduction systems enable bacteria to sense, respond, and adapt to changes in their environment or in their intracellular state. Each two-component system consists of a sensor protein-histidine kinase (HK) and a response regulator (RR). In the prototypical two-component pathway, the sensor HK phosphorylates its own conserved His residue in response to a signal(s) in the environment. Subsequently, the phosphoryl group of HK is transferred onto a specific Asp residue on the RR. The activated RR can then effect changes in cellular physiology, often by regulating gene expression. Two-component pathways thus often enable cells to sense and respond to stimuli by inducing changes in transcription.
